Coenzyme A biosynthesis in Thermus thermophilus HB27

Class: Cofactor biosynthesis. Proteins placed by automatic annotation (unreviewed entries).

Sub-pathway: CoA from (R)-pantothenate
Step 3 of 5: phosphopantothenoylcysteine decarboxylase (EC 4.1.1.36); phosphopantothenate--cysteine ligase (CTP) (EC 6.3.2.5). Genes: coaBC (TT_C1195, Q72ID7)
  N-[(R)-4-phosphopantothenoyl]-L-cysteine + H(+) = (R)-4'-phosphopantetheine + CO2 [RHEA:16793]
  (R)-4'-phosphopantothenate + L-cysteine + CTP = N-[(R)-4-phosphopantothenoyl]-L-cysteine + CMP + diphosphate + H(+) [RHEA:19397]
